Selenocompound metabolism - Caldibacillus thermoamylovorans
KEGG pathway bthv00450
Organism: Caldibacillus thermoamylovorans (Prokaryotes > Bacteria > Bacilli > Caldibacillus)
Genes are placed on KEGG's reference pathway by orthology. The organism may not use every step.
Class: Metabolism > Metabolism of other amino acids

Reactions:
  L-Selenocysteine => L-Alanine + Hydrogen selenide. L-Selenocysteine + Reduced acceptor <=> Hydrogen selenide + L-Alanine + Acceptor (R03599, EC 4.4.1.16). Catalysed by cysteine desulfurase / selenocysteine lyase: CQJ30_15060.
  Hydrogen selenide => Selenophosphoric acid. ATP + Hydrogen selenide + H2O <=> AMP + Selenophosphoric acid + Orthophosphate (R03595, EC 2.7.9.3). Catalysed by selenide, water dikinase: selD (CQJ30_05875).
  Selenate => Adenylyl selenate. ATP + Selenate <=> Diphosphate + Adenylyl selenate (R04929, EC 2.7.7.4). Catalysed by sulfate adenylyltransferase: sat (CQJ30_05090).
  L-Selenocysteine => L-Selenocystathionine. O-Phosphorylhomoserine + L-Selenocysteine <=> L-Selenocystathionine + Orthophosphate (R04944, EC 2.5.1.48). Catalysed by cystathionine gamma-synthase: CQJ30_16975.
  L-Selenocystathionine => Selenohomocysteine. L-Selenocystathionine + H2O <=> Selenohomocysteine + Ammonia + Pyruvate (R04941, EC 4.4.1.13). Catalysed by cysteine-S-conjugate beta-lyase: CQJ30_16980; cysteine-S-conjugate beta-lyase: CQJ30_14765.
  Selenohomocysteine => L-Selenomethionine. Selenohomocysteine + 5-Methyltetrahydropteroyltri-L-glutamate <=> L-Selenomethionine + Tetrahydropteroyltri-L-glutamate (R09365, EC 2.1.1.13). Catalysed by 5-methyltetrahydrofolate--homocysteine methyltransferase: metH (CQJ30_08715); methionine synthase / methylenetetrahydrofolate reductase (NADH): CQJ30_08710.
  L-Selenomethionine => Methaneselenol. L-Selenomethionine + H2O <=> Methaneselenol + Ammonia + 2-Oxobutanoate (R04770, EC 4.4.1.11). Catalysed by methionine-gamma-lyase: CQJ30_16765.
  L-Selenomethionine => Selenomethionyl-tRNA(Met). ATP + L-Selenomethionine + tRNA(Met) <=> AMP + Diphosphate + Selenomethionyl-tRNA(Met) (R04773, EC 6.1.1.10). Catalysed by methionyl-tRNA synthetase: CQJ30_00220.
  L-Selenocysteine => L-Selenocystathionine. O-Succinyl-L-homoserine + L-Selenocysteine <=> L-Selenocystathionine + Succinate (R04946, EC 2.5.1.48). Catalysed by cystathionine gamma-synthase: CQJ30_16975.
  Selenite => Hydrogen selenide. Hydrogen selenide + 3 NADP+ + 3 H2O <=> Selenite + 3 NADPH + 5 H+ (R03596, EC 1.8.1.9). Catalysed by thioredoxin reductase (NADPH): trxB (CQJ30_15905).
  Methylselenic acid => Methaneselenol. 2 NADPH + 2 H+ + Methylselenic acid <=> 2 NADP+ + 2 H2O + Methaneselenol (R09372, EC 1.8.1.9). Catalysed by thioredoxin reductase (NADPH): trxB.
